Organism: Reticulomyxa filosa. Proteins placed by automatic annotation (unreviewed entries).

Sub-pathway: 7,8-dihydroneopterin triphosphate from GTP
Step 1 of 1: GTP cyclohydrolase I (EC 3.5.4.16). Genes: RFI_13807 (X6NAS8)
  GTP + H2O = 7,8-dihydroneopterin 3'-triphosphate + formate + H(+) [RHEA:17473]

Pathway: 7,8-dihydroneopterin triphosphate biosynthesis (cofactor biosynthesis) in Reticulomyxa filosa.
